Complex: Predicted complex CLK3-PRPF38B
Organism: Homo sapiens
Complex Portal accession: CPX-15349

Components:
- CLK3 (Dual specificity protein kinase CLK3, UniProt P49761)
- PRPF38B (Pre-mRNA-splicing factor 38B, UniProt Q5VTL8)

hu.MAP: huMAP3_02831.1
Evidence: machine learning method evidence used in automatic assertion (ECO:0008004)